Riboflavin biosynthesis in Salinisphaera japonica YTM-1

Class: Cofactor biosynthesis. Proteins placed by automatic annotation (unreviewed entries).

Sub-pathway: 2-hydroxy-3-oxobutyl phosphate from D-ribulose 5-phosphate
Step 1 of 1: 3,4-dihydroxy-2-butanone-4-phosphate synthase (EC 4.1.99.12). Genes: ribB (SAJA_01575, A0A423Q1E4)
  D-ribulose 5-phosphate = (2S)-2-hydroxy-3-oxobutyl phosphate + formate + H(+) [RHEA:18457]

Sub-pathway: 5-amino-6-(D-ribitylamino)uracil from GTP
Step 1 of 4: GTP cyclohydrolase II (EC 3.5.4.25). Genes: ribA (SAJA_00900, A0A423Q2D3)
  GTP + 4 H2O = 2,5-diamino-6-hydroxy-4-(5-phosphoribosylamino)-pyrimidine + formate + 2 phosphate + 3 H(+) [RHEA:23704]
Step 2 of 4: diaminohydroxyphosphoribosylaminopyrimidine deaminase (EC 3.5.4.26); 5-amino-6-(5-phosphoribosylamino)uracil reductase (EC 1.1.1.193). Genes: ribD (SAJA_12425, A0A423PJ30)
  2,5-diamino-6-hydroxy-4-(5-phosphoribosylamino)-pyrimidine + H2O + H(+) = 5-amino-6-(5-phospho-D-ribosylamino)uracil + NH4(+) [RHEA:21868]
  5-amino-6-(5-phospho-D-ribitylamino)uracil + NADP(+) = 5-amino-6-(5-phospho-D-ribosylamino)uracil + NADPH + H(+) [RHEA:17845]

Sub-pathway: riboflavin from 2-hydroxy-3-oxobutyl phosphate and 5-amino-6-(D-ribitylamino)uracil
Step 1 of 2: 6,7-dimethyl-8-ribityllumazine synthase (EC 2.5.1.78). Genes: ribH (SAJA_12415, A0A423PJ31)
  (2S)-2-hydroxy-3-oxobutyl phosphate + 5-amino-6-(D-ribitylamino)uracil = 6,7-dimethyl-8-(1-D-ribityl)lumazine + phosphate + 2 H2O + H(+) [RHEA:26152]
